Multi-process regulation > phosphatidylinositol and inositol phosphate system > biosynthesis > inositol phosphate kinase activities > inositol trisphosphate kinase (ITPK4)
Arabidopsis thaliana, MapMan bin assignment (MapMan store resource 532)

Identifier: 27.6.1.5.4
Parent bin: Multi-process regulation > phosphatidylinositol and inositol phosphate system > biosynthesis > inositol phosphate kinase activities

Genes assigned to this bin (1):
- ITPK4 (inositol 1,3,4-trisphosphate 5/6-kinase 4)
